Pathway: Glycolysis / Gluconeogenesis - Sandaracinus amylolyticus
KEGG pathway samy00010
Organism: Sandaracinus amylolyticus (Prokaryotes > Bacteria > Myxococcota > Sandaracinus)
Derived from the reference map by orthology, which does not show that the pathway is active here.
Class: Metabolism > Carbohydrate metabolism

[Glycolysis (Embden-Meyerhof pathway), glucose => pyruvate (module M00001, complete in this genome)]
Step 1: alpha-D-Glucose => alpha-D-Glucose 6-phosphate. ATP + alpha-D-Glucose <=> ADP + alpha-D-Glucose 6-phosphate (R01786, EC 2.7.1.2). Catalysed by glucokinase: DB32_004775.
Step 2: alpha-D-Glucose 6-phosphate <=> D-Fructose 6-phosphate (R13199, EC 5.3.1.9). Catalysed by glucose-6-phosphate isomerase: DB32_005572.
Step 3: D-Fructose 6-phosphate => D-Fructose 1,6-bisphosphate. ATP + D-Fructose 6-phosphate <=> ADP + D-Fructose 1,6-bisphosphate (R00756, EC 2.7.1.11). Catalysed by 6-phosphofructokinase 1: DB32_001505, DB32_004930; ATP-dependent phosphofructokinase / diphosphate-dependent phosphofructokinase: DB32_006962.
Step 4: D-Fructose 1,6-bisphosphate <=> Glycerone phosphate + D-Glyceraldehyde 3-phosphate (R01068, EC 4.1.2.13). Catalysed by fructose-bisphosphate aldolase, class I: DB32_000973.
Step 5: Glycerone phosphate <=> D-Glyceraldehyde 3-phosphate. D-Glyceraldehyde 3-phosphate <=> Glycerone phosphate (R01015, EC 5.3.1.1). Catalysed by triosephosphate isomerase (TIM): DB32_003991.
Step 6: D-Glyceraldehyde 3-phosphate <=> 3-Phospho-D-glyceroyl phosphate. D-Glyceraldehyde 3-phosphate + Orthophosphate + NAD+ <=> 3-Phospho-D-glyceroyl phosphate + NADH + H+ (R01061, EC 1.2.1.12). Catalysed by glyceraldehyde 3-phosphate dehydrogenase (phosphorylating): DB32_003993.
Step 7: 3-Phospho-D-glyceroyl phosphate <=> 3-Phospho-D-glycerate. ATP + 3-Phospho-D-glycerate <=> ADP + 3-Phospho-D-glyceroyl phosphate (R01512, EC 2.7.2.3). Catalysed by phosphoglycerate kinase: DB32_003992.
Step 8: 3-Phospho-D-glycerate <=> 2-Phospho-D-glycerate. 2-Phospho-D-glycerate <=> 3-Phospho-D-glycerate (R01518, EC 5.4.2.12). Catalysed by 2,3-bisphosphoglycerate-independent phosphoglycerate mutase: DB32_002440.
Step 9: 2-Phospho-D-glycerate <=> Phosphoenolpyruvate. 2-Phospho-D-glycerate <=> Phosphoenolpyruvate + H2O (R00658, EC 4.2.1.11). Catalysed by enolase 1/2/3: DB32_004589.
Step 10: Phosphoenolpyruvate => Pyruvate. ATP + Pyruvate <=> ADP + Phosphoenolpyruvate (R00200, EC 2.7.1.40). Catalysed by pyruvate kinase: DB32_008322.

[Gluconeogenesis, oxaloacetate => fructose-6P (module M00003, complete in this genome)]
Step 1: Oxaloacetate => Phosphoenolpyruvate. ATP + Oxaloacetate <=> ADP + Phosphoenolpyruvate + CO2 (R00341, EC 4.1.1.49). Catalysed by phosphoenolpyruvate carboxykinase (ATP): DB32_005604.
Step 2: Phosphoenolpyruvate <=> 2-Phospho-D-glycerate. Reaction R00658 (DB32_004589), as in step 9 of module M00001.
Step 3: 2-Phospho-D-glycerate <=> 3-Phospho-D-glycerate. Reaction R01518 (DB32_002440), as in step 8 of module M00001.
Step 4: 3-Phospho-D-glycerate <=> 3-Phospho-D-glyceroyl phosphate. Reaction R01512 (DB32_003992), as in step 7 of module M00001.
Step 5: 3-Phospho-D-glyceroyl phosphate <=> D-Glyceraldehyde 3-phosphate. Reaction R01061 (DB32_003993), as in step 6 of module M00001.
Step 6: D-Glyceraldehyde 3-phosphate <=> Glycerone phosphate. Reaction R01015 (DB32_003991), as in step 5 of module M00001.
Step 7: Glycerone phosphate + D-Glyceraldehyde 3-phosphate <=> D-Fructose 1,6-bisphosphate. Reaction R01068 (DB32_000973), as in step 4 of module M00001.
Step 8: D-Fructose 1,6-bisphosphate => D-Fructose 6-phosphate. D-Fructose 1,6-bisphosphate + H2O <=> D-Fructose 6-phosphate + Orthophosphate (R00762, EC 3.1.3.11). Catalysed by fructose-1,6-bisphosphatase I: DB32_006958.

[Pyruvate oxidation, pyruvate => acetyl-CoA (module M00307, complete in this genome)]
Step 1: Pyruvate + Thiamin diphosphate => 2-(alpha-Hydroxyethyl)thiamine diphosphate. Pyruvate + Thiamin diphosphate <=> 2-(alpha-Hydroxyethyl)thiamine diphosphate + CO2 (R00014, EC 1.2.4.1). Catalysed by pyruvate dehydrogenase E1 component subunit alpha: DB32_000883, DB32_001914, DB32_005884; pyruvate dehydrogenase E1 component subunit beta: DB32_000882, DB32_001915.
Step 2: 2-(alpha-Hydroxyethyl)thiamine diphosphate + Enzyme N6-(lipoyl)lysine <=> [Dihydrolipoyllysine-residue acetyltransferase] S-acetyldihydrolipoyllysine + Thiamin diphosphate (R03270, EC 1.2.4.1). Catalysed by pyruvate dehydrogenase E1 component subunit alpha: DB32_000883, DB32_001914, DB32_005884; pyruvate dehydrogenase E1 component subunit beta: DB32_000882, DB32_001915.
Step 3: [Dihydrolipoyllysine-residue acetyltransferase] S-acetyldihydrolipoyllysine <=> Acetyl-CoA + Enzyme N6-(dihydrolipoyl)lysine. Acetyl-CoA + Enzyme N6-(dihydrolipoyl)lysine <=> CoA + [Dihydrolipoyllysine-residue acetyltransferase] S-acetyldihydrolipoyllysine (R02569, EC 2.3.1.12). Catalysed by pyruvate dehydrogenase E2 component (dihydrolipoyllysine-residue acetyltransferase): DB32_000881, DB32_001916.
  Alternative to steps 1-3: Pyruvate => Acetyl-CoA. Pyruvate + CoA + NAD+ <=> Acetyl-CoA + CO2 + NADH + H+ (R00209, EC 1.2.1.104). Catalysed by pyruvate dehydrogenase E1 component subunit alpha: DB32_000883, DB32_001914, DB32_005884; pyruvate dehydrogenase E1 component subunit beta: DB32_000882, DB32_001915; dihydrolipoyl dehydrogenase: DB32_005885; pyruvate dehydrogenase E2 component (dihydrolipoyllysine-residue acetyltransferase): DB32_000881, DB32_001916.
Step 4: Enzyme N6-(dihydrolipoyl)lysine <=> Enzyme N6-(lipoyl)lysine. Enzyme N6-(dihydrolipoyl)lysine + NAD+ <=> Enzyme N6-(lipoyl)lysine + NADH + H+ (R07618, EC 1.8.1.4). Catalysed by dihydrolipoyl dehydrogenase: DB32_005885.

[Further reactions]
  beta-D-Glucose => beta-D-Glucose 6-phosphate. ATP + beta-D-Glucose <=> ADP + beta-D-Glucose 6-phosphate (R01600, EC 2.7.1.2). Catalysed by glucokinase: DB32_004775.
  alpha-D-Glucose 6-phosphate <=> beta-D-Glucose 6-phosphate (R02739, EC 5.3.1.9). Catalysed by glucose-6-phosphate isomerase: DB32_005572.
  alpha-D-Glucose 6-phosphate <=> beta-D-Fructose 6-phosphate (R02740, EC 5.3.1.9). Catalysed by glucose-6-phosphate isomerase: DB32_005572.
  D-Fructose 6-phosphate <=> D-Fructose 1,6-bisphosphate. Diphosphate + D-Fructose 6-phosphate <=> Orthophosphate + D-Fructose 1,6-bisphosphate (R00764, EC 2.7.1.90). Catalysed by ATP-dependent phosphofructokinase / diphosphate-dependent phosphofructokinase: DB32_006962.
  Pyruvate <=> Phosphoenolpyruvate. ATP + Pyruvate + H2O <=> AMP + Phosphoenolpyruvate + Orthophosphate (R00199, EC 2.7.9.2). Catalysed by pyruvate, water dikinase: DB32_006869.
  Pyruvate <=> Phosphoenolpyruvate. ATP + Pyruvate + Orthophosphate <=> AMP + Phosphoenolpyruvate + Diphosphate (R00206, EC 2.7.9.1). Catalysed by pyruvate, orthophosphate dikinase: DB32_000604, DB32_003748.
  Acetate => Acetyl-CoA. ATP + Acetate + CoA <=> AMP + Diphosphate + Acetyl-CoA (R00235, EC 6.2.1.1). Catalysed by acetyl-CoA synthetase: DB32_007268.
  Acetaldehyde <=> Acetate. Acetaldehyde + NAD+ + H2O <=> Acetate + NADH + H+ (R00710, EC 1.2.1.3). Catalysed by aldehyde dehydrogenase (NAD+): DB32_002546, DB32_003544.
  (S)-Lactate <=> Pyruvate. (S)-Lactate + NAD+ <=> Pyruvate + NADH + H+ (R00703, EC 1.1.1.27). Catalysed by L-lactate dehydrogenase: DB32_008263.
  Ethanol <=> Acetaldehyde. Ethanol + NAD+ <=> Acetaldehyde + NADH + H+ (R00754, EC 1.1.1.1). Catalysed by S-(hydroxymethyl)glutathione dehydrogenase / alcohol dehydrogenase: DB32_000216; alcohol dehydrogenase, propanol-preferring: DB32_003550.
  D-Glucose 1-phosphate <=> alpha-D-Glucose 6-phosphate (R00959, EC 5.4.2.2). Catalysed by phosphomannomutase / phosphoglucomutase: DB32_003848.

[Modules complete in this genome]
  Glycolysis, core module involving three-carbon compounds (M00002)
  Gluconeogenesis, oxaloacetate => fructose-6P (M00003)
  Glycolysis (Embden-Meyerhof pathway), glucose => pyruvate (M00001)
  Pyruvate oxidation, pyruvate => acetyl-CoA (M00307)
